Organism: Larkinella arboricola. Proteins placed by automatic annotation (unreviewed entries).

Other members. Genes: LX87_01628 (A0A327X124)

Pathway: nitrate reduction (assimilation) (nitrogen metabolism) in Larkinella arboricola.
